L-glutamate biosynthesis II

Organism: Zea mays CML247
Source: MaizeGDB_E2P2_CML247 E2P2 pathway table (computationally predicted pathway/genome database)

Reaction steps:
1. NAD(P)H + 2-oxoglutarate + ammonium + H+ <=> NAD(P)+ + H2O + L-glutamate (EC 1.4.1.3; GLUTAMATE-DEHYDROGENASE-NADP+-RXN)
   enzyme: glutamate dehydrogenase [NAD(P)(+)], encoded by Zm00023ab062500, Zm00023ab440440

Genes (2): Zm00023ab062500, Zm00023ab440440

Identifier: GLUTAMATE-SYN2-PWY
Pathway class: L-glutamate Biosynthesis
Evidence in the reference record: computational

Summary (from the reference record of this pathway):
Summary from MetaCyc: Glutamate is biosynthesized in the mitochondrion from the tricarboxylic acid (TCA) cycle intermediate α-ketoglutarate. As shown in this pathway, glutamate dehydrogenase NAD(P)+ produces glutamate by reductive amination of α-ketoglutarate with ammonia. Glutamate is a precursor of proline, ornithine, arginine and glutamine. Other reactions of glutamate biosynthesis are also found. In bacteria, glutamate dehydrogenase and glutamate synthase are both involved in ammonia assimilation. Glutamate synthase (NADPH) (see pathway glutamate biosynthesis I) is widespread in bacteria and is utilized at low concentrations of ammonia. Glutamate dehydrogenase (NADP+) (see pathway glutamate biosynthesis III) does not appear to operate when ammonia is scarce. In fungi and plants, glutamate synthase (NADH) is also involved in ammonia assimilation (see pathway glutamate biosynthesis IV). Plants and cyanobacteria [PMID 10898944] can use a ferredoxin-dependent glutamate synthase (see pathway glutamate biosynthesis V).
